A KEGG organism pathway
Organism: Shewanella psychrotolerans (Prokaryotes > Bacteria > other Gammaproteobacteria > Shewanella)
Genes are placed on KEGG's reference pathway by orthology. The organism may not use every step.
Only part of this genome's gene assignments is listed here.

Reaction sequence 1 (genes listed for only part of it)
1. Tetrahydrofolate <=> 5,10-Methylenetetrahydrofolate. 5,10-Methylenetetrahydrofolate + Glycine + H2O <=> Tetrahydrofolate + L-Serine (R00945, EC 2.1.2.1). Catalysed by glycine hydroxymethyltransferase: K0I62_05145.
2. 5,10-Methylenetetrahydrofolate <=> 5,10-Methenyltetrahydrofolate. 5,10-Methylenetetrahydrofolate + NADP+ <=> 5,10-Methenyltetrahydrofolate + NADPH (R01220, EC 1.5.1.5). Catalysed by methylenetetrahydrofolate dehydrogenase (NADP+) / methenyltetrahydrofolate cyclohydrolase: folD (K0I62_06625).
3. 5,10-Methenyltetrahydrofolate <=> 10-Formyltetrahydrofolate. 5,10-Methenyltetrahydrofolate + H2O <=> 10-Formyltetrahydrofolate + H+ (R01655, EC 3.5.4.9). Catalysed by methylenetetrahydrofolate dehydrogenase (NADP+) / methenyltetrahydrofolate cyclohydrolase: folD.
4. 10-Formyltetrahydrofolate <=> Tetrahydrofolate. Reaction R00943.

Further reactions
* L-Methionine => S-Adenosyl-L-methionine. Orthophosphate + Diphosphate + S-Adenosyl-L-methionine <=> ATP + L-Methionine + H2O (R00177, EC 2.5.1.6). Catalysed by S-adenosylmethionine synthetase: metK (K0I62_15680).
* 5-Methyltetrahydrofolate <=> Tetrahydrofolate. 5-Methyltetrahydrofolate + L-Homocysteine <=> Tetrahydrofolate + L-Methionine (R00946, EC 2.1.1.13). Catalysed by 5-methyltetrahydrofolate--homocysteine methyltransferase: metH (K0I62_03500).
* Tetrahydrofolate <=> 5,10-Methylenetetrahydrofolate. [Protein]-S8-aminomethyldihydrolipoyllysine + Tetrahydrofolate <=> Dihydrolipoylprotein + 5,10-Methylenetetrahydrofolate + Ammonia (R04125, EC 2.1.2.10). Catalysed by glycine cleavage system T protein (aminomethyltransferase): gcvT (K0I62_15355).
* Dihydrofolate <=> Tetrahydrofolate. Tetrahydrofolate + NAD+ <=> Dihydrofolate + NADH + H+ (R00936, EC 1.5.1.3). Catalysed by dihydrofolate reductase: folA (K0I62_04050); dihydromonapterin reductase / dihydrofolate reductase: folM (K0I62_00215).
* Dihydrofolate <=> Tetrahydrofolate. Tetrahydrofolate + NADP+ <=> Dihydrofolate + NADPH + H+ (R00939, EC 1.5.1.3). Catalysed by dihydrofolate reductase: folA; dihydromonapterin reductase / dihydrofolate reductase: folM.
* 5,10-Methylenetetrahydrofolate => 5-Methyltetrahydrofolate. 5-Methyltetrahydrofolate + NAD+ <=> 5,10-Methylenetetrahydrofolate + NADH + H+ (R07168, EC 1.5.1.54). Catalysed by methylenetetrahydrofolate reductase (NADH): metF (K0I62_02665).
* 5,10-Methenyltetrahydrofolate => Folinic acid. Folinic acid <=> 5,10-Methenyltetrahydrofolate + H2O (R02300, EC 2.1.2.10). Catalysed by glycine cleavage system T protein (aminomethyltransferase): gcvT.
* 5,10-Methenyltetrahydrofolate => Tetrahydrofolate. 5'-Phosphoribosylglycinamide + 5,10-Methenyltetrahydrofolate + H2O <=> 5'-Phosphoribosyl-N-formylglycinamide + Tetrahydrofolate (R04326, EC 2.1.2.2). Catalysed by phosphoribosylglycinamide formyltransferase 1: purN (K0I62_12165).
* 10-Formyltetrahydrofolate => Tetrahydrofolate. 10-Formyltetrahydrofolate + H2O <=> Formate + Tetrahydrofolate (R00944, EC 3.5.1.10). Catalysed by formyltetrahydrofolate deformylase: purU (K0I62_06095).
* 10-Formyltetrahydrofolate <=> Tetrahydrofolate. 10-Formyltetrahydrofolate + 5'-Phosphoribosylglycinamide <=> Tetrahydrofolate + 5'-Phosphoribosyl-N-formylglycinamide (R04325, EC 2.1.2.2). Catalysed by phosphoribosylglycinamide formyltransferase 1: purN.
* 10-Formyltetrahydrofolate <=> Tetrahydrofolate. 10-Formyltetrahydrofolate + 1-(5'-Phosphoribosyl)-5-amino-4-imidazolecarboxamide <=> Tetrahydrofolate + 1-(5'-Phosphoribosyl)-5-formamido-4-imidazolecarboxamide (R04560, EC 2.1.2.3). Catalysed by phosphoribosylaminoimidazolecarboxamide formyltransferase / IMP cyclohydrolase: purH (K0I62_17190).
* Folate => Tetrahydrofolate. Tetrahydrofolate + 2 NAD+ <=> Folate + 2 NADH + 2 H+ (R00937, EC 1.5.1.3). Catalysed by dihydrofolate reductase: folA.
* Folate => Tetrahydrofolate. Tetrahydrofolate + 2 NADP+ <=> Folate + 2 NADPH + 2 H+ (R00940, EC 1.5.1.3). Catalysed by dihydrofolate reductase: folA.
* Folate <=> Dihydrofolate. Dihydrofolate + NAD+ <=> Folate + NADH + H+ (R02235, EC 1.5.1.3). Catalysed by dihydrofolate reductase: folA.
* Folate <=> Dihydrofolate. Dihydrofolate + NADP+ <=> Folate + NADPH + H+ (R02236, EC 1.5.1.3). Catalysed by dihydrofolate reductase: folA.

Other genes on the map
* gcvP (K0I62_15345): aminomethyl-transferring glycine dehydrogenase [K00281; EC 1.4.4.2]
* lpdA (K0I62_17240): dihydrolipoyl dehydrogenase [K00382; EC 1.8.1.4]
* gcvH (K0I62_15350): glycine cleavage system protein GcvH [K02437]

This pathway is One carbon pool by folate - Shewanella psychrotolerans.
KEGG pathway spsj00670
Class: Metabolism > Metabolism of cofactors and vitamins

Modules complete in this genome
* Tetrahydrofolate biosynthesis, GTP => THF (M00126)
* Glycine cleavage system (M00621)
